One subsystem of EMBL GEMs Idiomarina woesei DSM 27808, a genome-scale metabolic model of Idiomarina woesei DSM 27808: 15 reactions and 17 genes.
The model file names no subsystems; reactions are grouped by the subsystem or pathway that their identifiers have in BiGG, VMH, KEGG or MetaCyc, so a group may be only a fragment of its pathway.

1. Alcohol dehydrogenase (ethanol, NADP), EC 1.1.1.1, 1.1.1.184, 1.1.1.2
   Ethanol + NADP+ <-> Acetaldehyde + H+ + NADPH  (cytosol)
   Genes: WP_055439638.1

2. Enolase, EC 4.2.1.11
   D-Glycerate 2-phosphate <-> H2O + Phosphoenolpyruvate  (cytosol)
   Genes: WP_055438028.1

3. Pyruvate kinase, EC 2.7.1.40
   ADP + H+ + Phosphoenolpyruvate -> ATP + Pyruvate  (cytosol)
   Genes: WP_055437919.1

4. Pyruvate dehydrogenase, EC 2.3.1.12
   CoA + NAD+ + Pyruvate -> Acetyl-CoA + CO2 + NADH  (cytosol)
   Genes: WP_055439267.1 and WP_055439268.1 and WP_055439269.1

5. Phosphoenolpyruvate synthase, EC 2.7.9.2
   ATP + H2O + Pyruvate -> AMP + 2 H+ + Phosphoenolpyruvate + Phosphate  (cytosol)
   Genes: WP_055438499.1

6. Glucose 6 phosphate isomerase, EC 5.3.1.9
   Beta D glucose 6 phosphate <-> D-Fructose 6-phosphate  (cytosol)
   Genes: WP_055439158.1

7. Phosphofructokinase, EC 2.7.1.11
   ATP + D-Fructose 6-phosphate -> ADP + D-Fructose 1,6-bisphosphate + H+  (cytosol)
   Genes: WP_055439858.1

8. Fructose-bisphosphate aldolase, EC 4.1.2.13
   D-Fructose 1,6-bisphosphate <-> Dihydroxyacetone phosphate + Glyceraldehyde 3-phosphate  (cytosol)
   Genes: WP_055439633.1

9. Triose-phosphate isomerase, EC 5.3.1.1
   Dihydroxyacetone phosphate <-> Glyceraldehyde 3-phosphate  (cytosol)
   Genes: WP_055438278.1

10. Glyceraldehyde-3-phosphate dehydrogenase, EC 1.2.1.59
   Glyceraldehyde 3-phosphate + NAD+ + Phosphate <-> 3-Phospho-D-glyceroyl phosphate + H+ + NADH  (cytosol)
   Genes: WP_055437920.1 or WP_055438880.1

11. Glyceraldehyde-3-phosphate dehydrogenase (NAD(P)+) (phosphorylating), EC 1.2.1.59
   3-Phospho-D-glyceroyl phosphate + H+ + NADPH -> Glyceraldehyde 3-phosphate + NADP+ + Phosphate  (cytosol)
   Genes: WP_055438880.1

12. Phosphoglycerate kinase, EC 2.7.2.3
   3-Phospho-D-glycerate + ATP <-> 3-Phospho-D-glyceroyl phosphate + ADP  (cytosol)
   Genes: WP_055438278.1 or WP_055439634.1

13. Fructose-bisphosphatase, EC 3.1.3.11
   D-Fructose 1,6-bisphosphate + H2O -> D-Fructose 6-phosphate + Phosphate  (cytosol)
   Genes: WP_055439676.1

14. Glucose-6-phosphate isomerase, EC 5.3.1.9
   D-Glucose 6-phosphate <-> D-Fructose 6-phosphate  (cytosol)
   Genes: WP_055439158.1

15. Phosphoglycerate mutase, EC 5.4.2.12
   D-Glycerate 2-phosphate <-> 3-Phospho-D-glycerate  (cytosol)
   Genes: WP_055438986.1 or WP_055439767.1

Subsystem: Glycolysis / Gluconeogenesis